EMBL GEMs Legionella longbeachae NSW150: Folate biosynthesis
Organism: Legionella longbeachae NSW150
3 reactions and 3 genes.
The model file names no subsystems; reactions are grouped by the subsystem or pathway that their identifiers have in BiGG, VMH, KEGG or MetaCyc, so a group may be only a fragment of its pathway.

- Dihydroneopterin -> Glycolaldehyde + 2 Amino 4 hydroxy 6 hydroxymethyl 7 8 dihydropteridine in the cytosol. Dihydroneopterin aldolase, encoded by folK [WP_003631675_1].
- 4-Aminobenzoate + 2 Amino 4 hydroxy 6 hydroxymethyl 7 8 dihydropteridine -> Dihydropteroate + H2O in the cytosol. Dihydropteroate synthase, encoded by WP_012978769.1.
- Chorismate + Ammonium -> 4-amino-4-deoxychorismate + H2O in the cytosol. PABB (EC 2.6.1.85), encoded by pabB [WP_003631707_1].

Genes: folK, WP_012978769.1, pabB